Redox homeostasis > thiol-based redox regulation > thioredoxin activities > plastidial thioredoxin (CDSP32)
Arabidopsis thaliana, MapMan bin assignment (PLAZA 5.0)

Identifier: 10.4.3.10
Parent bin: Redox homeostasis > thiol-based redox regulation > thioredoxin activities

Genes assigned to this bin (1):
- CDSP32 (chloroplastic drought-induced stress protein of 32 kD)
